Organism: Mus musculus (translated from human by orthology)
Evidence: text mining, prediction, high-throughput screens or automatic expansion of pathway diagrams; not curated as such by hand

Text-mined or predicted regulation:
- Transcription factors without a cited paper, each regulates transcription of [this gene product]: Adnp, Arid3a, Maff, Nfyb, Snapc4 [ReMap, DoRothEA confidence D]; Cebpa, Ctcf, E2f1, E2f4, Egr1, Esr1, Ets1, Fos, Foxa1, Gata2, Gata3, Hnf4a, Mitf, Runx1, Spi1, Stat1, Tal1, Tfap2c [PAZAR, DoRothEA confidence D]

Target: Prcp
Identifier: Q7TMR0
Protein name: Lysosomal Pro-X carboxypeptidase